# Glycolysis / Gluconeogenesis - Providencia rustigianii
KEGG pathway prj00010
Organism: Providencia rustigianii (Prokaryotes > Bacteria > Enterobacteria > Providencia)
Genes are placed on KEGG's reference pathway by orthology. The organism may not use every step.
Class: Metabolism > Carbohydrate metabolism

Glycolysis is the process of converting glucose into pyruvate and generating small amounts of ATP (energy) and NADH (reducing power). It is a central pathway that produces important precursor metabolites: six-carbon compounds of glucose-6P and fructose-6P and three-carbon compounds of glycerone-P, glyceraldehyde-3P, glycerate-3P, phosphoenolpyruvate, and pyruvate. Acetyl-CoA, another important precursor metabolite, is produced by oxidative decarboxylation of pyruvate. When the enzyme genes of this pathway are examined in completely sequenced genomes, the reaction steps of three-carbon compounds from glycerone-P to pyruvate form a conserved core module, which is found in almost all organisms and which sometimes contains operon structures in bacterial genomes. Gluconeogenesis is a synthesis pathway of glucose from noncarbohydrate precursors. It is essentially a reversal of glycolysis with minor variations of alternative paths.

## Gluconeogenesis, oxaloacetate => fructose-6P (module M00003, complete in this genome)
(1) Oxaloacetate => Phosphoenolpyruvate. ATP + Oxaloacetate <=> ADP + Phosphoenolpyruvate + CO2 (R00341, EC 4.1.1.49). Catalysed by phosphoenolpyruvate carboxykinase (ATP): pckA (NCTC6933_00100).
(2) Phosphoenolpyruvate <=> 2-Phospho-D-glycerate. 2-Phospho-D-glycerate <=> Phosphoenolpyruvate + H2O (R00658, EC 4.2.1.11). Catalysed by enolase 1/2/3: eno (NCTC6933_02993).
(3) 2-Phospho-D-glycerate <=> 3-Phospho-D-glycerate (R01518, EC 5.4.2.11). Catalysed by 2,3-bisphosphoglycerate-dependent phosphoglycerate mutase: gpmA (NCTC6933_01131); 2,3-bisphosphoglycerate-dependent phosphoglycerate mutase: cobC (NCTC6933_00716).
(4) 3-Phospho-D-glycerate <=> 3-Phospho-D-glyceroyl phosphate. ATP + 3-Phospho-D-glycerate <=> ADP + 3-Phospho-D-glyceroyl phosphate (R01512, EC 2.7.2.3). Catalysed by phosphoglycerate kinase: pgk (NCTC6933_00870).
(5) 3-Phospho-D-glyceroyl phosphate <=> D-Glyceraldehyde 3-phosphate. D-Glyceraldehyde 3-phosphate + Orthophosphate + NAD+ <=> 3-Phospho-D-glyceroyl phosphate + NADH + H+ (R01061, EC 1.2.1.12). Catalysed by glyceraldehyde 3-phosphate dehydrogenase (phosphorylating): gapA (NCTC6933_02042).
(6) D-Glyceraldehyde 3-phosphate <=> Glycerone phosphate (R01015, EC 5.3.1.1). Catalysed by triosephosphate isomerase (TIM): tpiA (NCTC6933_03886).
(7) Glycerone phosphate + D-Glyceraldehyde 3-phosphate <=> D-Fructose 1,6-bisphosphate. D-Fructose 1,6-bisphosphate <=> Glycerone phosphate + D-Glyceraldehyde 3-phosphate (R01068, EC 4.1.2.13). Catalysed by fructose-bisphosphate aldolase, class II: fbaA (NCTC6933_00871).
(8) D-Fructose 1,6-bisphosphate => D-Fructose 6-phosphate. D-Fructose 1,6-bisphosphate + H2O <=> D-Fructose 6-phosphate + Orthophosphate (R00762, EC 3.1.3.11). Catalysed by fructose-1,6-bisphosphatase II: glpX (NCTC6933_01570); fructose-1,6-bisphosphatase I: fbp (NCTC6933_03656).

## Pyruvate oxidation, pyruvate => acetyl-CoA (module M00307, complete in this genome)
(1) Pyruvate + Thiamin diphosphate => 2-(alpha-Hydroxyethyl)thiamine diphosphate. Pyruvate + Thiamin diphosphate <=> 2-(alpha-Hydroxyethyl)thiamine diphosphate + CO2 (R00014, EC 1.2.4.1). Catalysed by pyruvate dehydrogenase E1 component: aceE (NCTC6933_02736).
(2) 2-(alpha-Hydroxyethyl)thiamine diphosphate + Enzyme N6-(lipoyl)lysine <=> [Dihydrolipoyllysine-residue acetyltransferase] S-acetyldihydrolipoyllysine + Thiamin diphosphate (R03270, EC 1.2.4.1). Catalysed by pyruvate dehydrogenase E1 component: aceE.
(3) [Dihydrolipoyllysine-residue acetyltransferase] S-acetyldihydrolipoyllysine <=> Acetyl-CoA + Enzyme N6-(dihydrolipoyl)lysine. Acetyl-CoA + Enzyme N6-(dihydrolipoyl)lysine <=> CoA + [Dihydrolipoyllysine-residue acetyltransferase] S-acetyldihydrolipoyllysine (R02569, EC 2.3.1.12). Catalysed by pyruvate dehydrogenase E2 component (dihydrolipoyllysine-residue acetyltransferase): aceF (NCTC6933_02735).
- Alternative to steps 1-3: Pyruvate => Acetyl-CoA. Pyruvate + CoA + NAD+ <=> Acetyl-CoA + CO2 + NADH + H+ (R00209, EC 1.2.1.104). Catalysed by pyruvate dehydrogenase E1 component: aceE; dihydrolipoyl dehydrogenase: lpdA (NCTC6933_02734); pyruvate dehydrogenase E2 component (dihydrolipoyllysine-residue acetyltransferase): aceF.
(4) Enzyme N6-(dihydrolipoyl)lysine <=> Enzyme N6-(lipoyl)lysine. Enzyme N6-(dihydrolipoyl)lysine + NAD+ <=> Enzyme N6-(lipoyl)lysine + NADH + H+ (R07618, EC 1.8.1.4). Catalysed by dihydrolipoyl dehydrogenase: lpdA.

## Glycolysis (Embden-Meyerhof pathway), glucose => pyruvate (module M00001, partly present)
(1) alpha-D-Glucose => alpha-D-Glucose 6-phosphate. Reaction R01786 or R02189 or R09085. No gene is listed for this step.
(2) alpha-D-Glucose 6-phosphate <=> D-Fructose 6-phosphate (R13199, EC 5.3.1.9). Catalysed by glucose-6-phosphate isomerase: pgi (NCTC6933_00508).
(3) D-Fructose 6-phosphate => D-Fructose 1,6-bisphosphate. ATP + D-Fructose 6-phosphate <=> ADP + D-Fructose 1,6-bisphosphate (R00756, EC 2.7.1.11). Catalysed by 6-phosphofructokinase 1: pfkA (NCTC6933_03889).
(4) D-Fructose 1,6-bisphosphate <=> Glycerone phosphate + D-Glyceraldehyde 3-phosphate. Reaction R01068 (fbaA), as in step 7 of module M00003.
(5) Glycerone phosphate <=> D-Glyceraldehyde 3-phosphate. Reaction R01015 (tpiA), as in step 6 of module M00003.
(6) D-Glyceraldehyde 3-phosphate <=> 3-Phospho-D-glyceroyl phosphate. Reaction R01061 (gapA), as in step 5 of module M00003.
(7) 3-Phospho-D-glyceroyl phosphate <=> 3-Phospho-D-glycerate. Reaction R01512 (pgk), as in step 4 of module M00003.
(8) 3-Phospho-D-glycerate <=> 2-Phospho-D-glycerate. Reaction R01518 (gpmA, cobC), as in step 3 of module M00003.
(9) 2-Phospho-D-glycerate <=> Phosphoenolpyruvate. Reaction R00658 (eno), as in step 2 of module M00003.
(10) Phosphoenolpyruvate => Pyruvate. ATP + Pyruvate <=> ADP + Phosphoenolpyruvate (R00200, EC 2.7.1.40). Catalysed by pyruvate kinase: pykF (NCTC6933_01667), pykA (NCTC6933_01813).

## Further reactions
- alpha-D-Glucose <=> beta-D-Glucose (R01602, EC 5.1.3.3). Catalysed by aldose 1-epimerase: galM_1 (NCTC6933_00470), galM_2 (NCTC6933_02693).
- alpha-D-Glucose 6-phosphate <=> beta-D-Glucose 6-phosphate (R02739, EC 5.1.3.15, 5.3.1.9). Catalysed by glucose-6-phosphate 1-epimerase: yeaD (NCTC6933_02043); glucose-6-phosphate isomerase: pgi.
- alpha-D-Glucose 6-phosphate <=> beta-D-Fructose 6-phosphate (R02740, EC 5.3.1.9). Catalysed by glucose-6-phosphate isomerase: pgi.
- Pyruvate <=> Phosphoenolpyruvate. ATP + Pyruvate + H2O <=> AMP + Phosphoenolpyruvate + Orthophosphate (R00199, EC 2.7.9.2). Catalysed by pyruvate, water dikinase: ppsA (NCTC6933_01654).
- Acetate => Acetyl-CoA. ATP + Acetate + CoA <=> AMP + Diphosphate + Acetyl-CoA (R00235, EC 6.2.1.1). Catalysed by acetyl-CoA synthetase: acs (NCTC6933_00075).
- Ethanol <=> Acetaldehyde. Ethanol + NAD+ <=> Acetaldehyde + NADH + H+ (R00754, EC 1.1.1.1). Catalysed by S-(hydroxymethyl)glutathione dehydrogenase / alcohol dehydrogenase: frmA_2 (NCTC6933_00211); acetaldehyde dehydrogenase / alcohol dehydrogenase: adhE_1 (NCTC6933_02023).
- D-Glucose 1-phosphate => alpha-D-Glucose. D-Glucose 1-phosphate + H2O <=> alpha-D-Glucose + Orthophosphate (R00947, EC 3.1.3.10). Catalysed by glucose-1-phosphatase: agp (NCTC6933_01424); glucose-1-phosphatase: yihX (NCTC6933_00346).
- D-Glucose 1-phosphate <=> alpha-D-Glucose 6-phosphate (R00959, EC 5.4.2.2). Catalysed by phosphoglucomutase: pgm (NCTC6933_01312).
- D-Glucose => alpha-D-Glucose 6-phosphate. Protein N(pi)-phospho-L-histidine + D-Glucose <=> Protein histidine + alpha-D-Glucose 6-phosphate (R02738, EC 2.7.1.199). Catalysed by sugar PTS system EIIA component: crr_1 (NCTC6933_02485), crr_2 (NCTC6933_02486); maltose/glucose PTS system EIICB component: ptsG_2 (NCTC6933_03458).
- Salicin => Salicin 6-phosphate. Protein N(pi)-phospho-L-histidine + Salicin <=> Protein histidine + Salicin 6-phosphate (R04394, EC 2.7.1.-). Catalysed by sugar PTS system EIIA component: crr_1, crr_2.
- Arbutin => Arbutin 6-phosphate. Protein N(pi)-phospho-L-histidine + Arbutin <=> Protein histidine + Arbutin 6-phosphate (R05132, EC 2.7.1.-). Catalysed by sugar PTS system EIIA component: crr_1, crr_2.

## Modules complete in this genome
- Glycolysis, core module involving three-carbon compounds (M00002)
- Gluconeogenesis, oxaloacetate => fructose-6P (M00003)
- Pyruvate oxidation, pyruvate => acetyl-CoA (M00307)
